One subsystem of EMBL GEMs Streptomyces clavuligerus F613 1, a genome-scale metabolic model of Streptomyces clavuligerus F613 1: 17 reactions and 19 genes.
The model file names no subsystems; reactions are grouped by the subsystem or pathway that their identifiers have in BiGG, VMH, KEGG or MetaCyc, so a group may be only a fragment of its pathway.

1. Allantoate amidinohydrolase  reversible, EC 3.5.3.4
   Allantoate + H2O ⇌ (-)-Ureidoglycolate + Urea  (cytosol)
   Genes: alc or CRV15_RS17545

2. Phosphoribosylpyrophosphate synthetase, EC 2.7.6.1
   ATP + Alpha-D-Ribose 5-phosphate ⇌ AMP + H+ + 5-Phospho-alpha-D-ribose 1-diphosphate  (cytosol)
   Genes: CRV15_RS17245

3. ATP phosphoribosyltransferase, EC 2.4.2.17
   ATP + 5-Phospho-alpha-D-ribose 1-diphosphate → Diphosphate + 1-(5-Phosphoribosyl)-ATP  (cytosol)
   Genes: hisG

4. Phosphoribosyl-ATP pyrophosphatase, EC 3.6.1.31
   H2O + 1-(5-Phosphoribosyl)-ATP → H+ + Diphosphate + 1-(5-Phosphoribosyl)-AMP  (cytosol)
   Genes: CRV15_RS24850

5. Phosphoribosyl-AMP cyclohydrolase, EC 3.5.4.19
   H2O + 1-(5-Phosphoribosyl)-AMP → 1-(5-Phosphoribosyl)-5-[(5-phosphoribosylamino)methylideneamino]imidazole-4-carboxamide  (cytosol)
   Genes: hisI

6. 1-(5-phosphoribosyl)-5-[(5-phosphoribosylamino)methylideneamino)imidazole-4-carboxamide isomerase, EC 5.3.1.16
   1-(5-Phosphoribosyl)-5-[(5-phosphoribosylamino)methylideneamino]imidazole-4-carboxamide ⇌ 5-[(5-phospho-1-deoxyribulos-1-ylamino)methylideneamino]-1-(5-phosphoribosyl)imidazole-4-carboxamide  (cytosol)
   Genes: priA

7. Imidazole-glycerol-3-phosphate synthase, EC 4.1.3.-
   L-Glutamine + 5-[(5-phospho-1-deoxyribulos-1-ylamino)methylideneamino]-1-(5-phosphoribosyl)imidazole-4-carboxamide → 5-Amino-1-(5-Phospho-D-ribosyl)imidazole-4-carboxamide + D-erythro-1-(Imidazol-4-yl)glycerol 3-phosphate + L-Glutamate + H+  (cytosol)
   Genes: hisF

8. Imidazoleglycerol-phosphate dehydratase, EC 4.2.1.19
   D-erythro-1-(Imidazol-4-yl)glycerol 3-phosphate → H2O + 3-(Imidazol-4-yl)-2-oxopropyl phosphate  (cytosol)
   Genes: hisB

9. Histidinol-phosphate transaminase, EC 2.6.1.9
   L-Glutamate + 3-(Imidazol-4-yl)-2-oxopropyl phosphate → 2-Oxoglutarate + L-Histidinol phosphate  (cytosol)
   Genes: cobC or hisC or CRV15_RS22010

10. Histidinol-phosphatase, EC 3.1.3.15
   H2O + L-Histidinol phosphate → L-Histidinol + Phosphate  (cytosol)
   Genes: CRV15_RS04585

11. Histidinol dehydrogenase, EC 1.1.1.23
   H2O + L-Histidinol + 2 NAD+ → 3 H+ + L-Histidine + 2 NADH  (cytosol)
   Genes: hisD

12. Histidase r, EC 4.3.1.3
   L-Histidine → Ammonium + Urocanate  (cytosol)
   Genes: hutH or CRV15_RS01330

13. Urocanase, EC 4.2.1.49
   H2O + Urocanate → 4-Imidazolone-5-propanoate  (cytosol)
   Genes: hutU

14. Imidazolonepropionase, EC 3.5.2.7
   H2O + 4-Imidazolone-5-propanoate → H+ + N-Formimidoyl-L-glutamate  (cytosol)
   Genes: hutI

15. Formimidoylglutamase, EC 3.5.3.8
   H+ + H2O + N-Formimidoyl-L-glutamate → L-Glutamate + Formamide  (cytosol)

16. FORGLUIH, EC 3.5.3.13
   2 H+ + H2O + N-Formimidoyl-L-glutamate → Ammonia + N-Formyl-L-glutamate  (cytosol)
   Genes: CRV15_RS17550

17. N-Formyl-L-glutamate amidohydrolase, EC 3.5.1.68
   H2O + N-Formyl-L-glutamate → Formate + L-Glutamate + 2 H+  (cytosol)

Genes: alc, CRV15_RS17545, hisG, CRV15_RS17550, hutH, CRV15_RS01330, hisD, CRV15_RS04585, cobC, hisC, CRV15_RS22010, hisF, hisB, hutI, hisI, CRV15_RS24850, priA, CRV15_RS17245, hutU

Subsystem: Histidine metabolism